Rhizobium sp. ZPR4
==================

Carbohydrate-active enzymes of this genome, by CAZy family (locus or protein name [GenBank protein]).
Taxonomy ID: 3158966
Lineage: cellular organisms; Bacteria; Pseudomonadati; Pseudomonadota; Alphaproteobacteria; Hyphomicrobiales; Rhizobiaceae; Rhizobium/Agrobacterium group; Rhizobium; unclassified Rhizobium
Glycoside Hydrolases (GH) in 64 proteins; GlycosylTransferases (GT) in 82 proteins; Polysaccharide Lyases (PL) in 1 proteins; Carbohydrate Esterases (CE) in 5 proteins; Carbohydrate-Binding Modules (CBM) in 8 proteins

GH1
  ABOK31_13150 [XBT98780.1]
GH2
  ABOK31_22905 [XBU03419.1]
  ABOK31_15840 [XBT99278.1]
  ABOK31_08100 [XBU01448.1]
  ABOK31_23515 [XBU03535.1]
  ABOK31_19765 [XBU02820.1]
GH3
  ABOK31_27310 [XBU02676.1]
  ABOK31_06120 (NagZ) [XBU01080.1]
  ABOK31_32580 [XBU04008.1]
GH4
  ABOK31_22895 [XBU03417.1]
  ABOK31_22870 [XBU03412.1]
  ABOK31_32960 [XBU04081.1]
GH5
  ABOK31_18755 [XBU01966.1]
  ABOK31_20760 [XBU03012.1]
  ABOK31_21180 [XBU03091.1]
GH8
  ABOK31_27555 [XBU02723.1]
GH13
  ABOK31_28500 [XBU04258.1]
  ABOK31_10695 [XBT98312.1]
  ABOK31_01330 [XBU00190.1]
GH15
  ABOK31_31440 [XBU03792.1]
GH16
  ABOK31_22995 [XBU03437.1]
  ABOK31_25230 [XBU02273.1]
  ABOK31_31795 [XBU03860.1]
GH20
  ABOK31_20175 [XBU02897.1]
  ABOK31_18830 [XBT99811.1]
GH23
  ABOK31_35055 [XBU04954.1]
  ABOK31_17655 [XBT99595.1]
  ABOK31_35075 [XBU04958.1]
  ABOK31_35630 [XBU05092.1]
  ABOK31_25565 [XBU02339.1]
  ABOK31_03705 [XBU00633.1]
  ABOK31_09555 [XBU01729.1]
GH23+GH23
  ABOK31_09580 [XBU01734.1]
GH25
  ABOK31_09600 [XBU01737.1]
  ABOK31_04895 [XBU00854.1]
  ABOK31_02250 [XBU00364.1]
GH26
  ABOK31_31660 [XBU03833.1]
GH29
  ABOK31_22215 (fragment) [XBU03584.1]
GH38
  ABOK31_31625 [XBU03826.1]
GH42
  ABOK31_28305 [XBU04222.1]
GH43+CBM91
  ABOK31_08080 [XBU01444.1]
GH51
  ABOK31_25935 [XBU02412.1]
  ABOK31_35280 [XBU05153.1]
GH78
  ABOK31_32215 [XBU03940.1]
GH94
  ABOK31_23510 [XBU03534.1]
GH102
  ABOK31_17170 [XBT99510.1]
GH103
  ABOK31_17005 [XBT99481.1]
  ABOK31_09605 [XBU01738.1]
  ABOK31_17810 [XBU01957.1]
  ABOK31_12760 [XBT98707.1]
GH127
  ABOK31_25580 [XBU02342.1]
GH144
  ABOK31_15450 [XBT99208.1]
GH154
  ABOK31_15780 [XBU01925.1]
GH165
  ABOK31_29790 [XBU04491.1]
GH172
  ABOK31_30920 [XBU03689.1]
GHnc
  ABOK31_01220 [XBU01981.1]
  ABOK31_16380 [XBU01937.1]
  ABOK31_15790 [XBT99270.1]
GT1
  ABOK31_22830 [XBU03406.1]
  ABOK31_22840 [XBU03407.1]
  ABOK31_15310 [XBT99182.1]
GT2
  ABOK31_20765 [XBU03013.1]
  ABOK31_30125 [XBU04557.1]
  ABOK31_23010 [XBU03440.1]
  ABOK31_08760 [XBU01577.1]
  ABOK31_23005 [XBU03439.1]
  ABOK31_22975 [XBU03433.1]
  ABOK31_15480 [XBT99214.1]
  ABOK31_23780 [XBU02007.1]
  ABOK31_03545 [XBU01827.1]
  ABOK31_30110 [XBU04554.1]
  ABOK31_27545 (BcsA) [XBU02721.1]
  ABOK31_30115 [XBU04555.1]
  ABOK31_23015 [XBU03441.1]
  ABOK31_19040 [XBT99847.1]
  ABOK31_02710 [XBU00451.1]
  ABOK31_31675 [XBU03836.1]
  ABOK31_08755 [XBU01576.1]
  ABOK31_22985 [XBU03435.1]
  ABOK31_32730 [XBU04037.1]
GT2+GT2
  ABOK31_16490 [XBT99391.1]
  ABOK31_04680 [XBU00816.1]
GT4
  ABOK31_26625 [XBU02546.1]
  ABOK31_30915 [XBU03688.1]
  ABOK31_10730 [XBT98319.1]
  ABOK31_04500 [XBU00782.1]
  ABOK31_09325 [XBU01684.1]
  ABOK31_15475 [XBT99213.1]
  ABOK31_30100 [XBU04552.1]
  ABOK31_16600 [XBT99409.1]
  ABOK31_16480 [XBT99389.1]
  ABOK31_22835 [XBU03588.1]
  ABOK31_08750 (fragment) [XBU01575.1]
  ABOK31_21195 [XBU03094.1]
  ABOK31_22780 [XBU03397.1]
  ABOK31_16645 [XBU01943.1]
  ABOK31_10145 [XBT98208.1]
  ABOK31_31735 [XBU03848.1]
  ABOK31_26585 [XBU02538.1]
  ABOK31_31720 [XBU03845.1]
  ABOK31_04515 [XBU00785.1]
GT4+GT4
  ABOK31_26550 [XBU02531.1]
GT4+GT4+GT4
  ABOK31_32745 [XBU04040.1]
GT5
  ABOK31_12910 (GlgA) [XBT98736.1]
GT8
  ABOK31_12250 [XBT98610.1]
GT19
  ABOK31_06540 (LpxB) [XBU01153.1]
GT20
  ABOK31_19395 (OtsA) [XBT99917.1]
GT25
  ABOK31_12170 [XBT98594.1]
  ABOK31_20215 [XBU02905.1]
  ABOK31_12665 (fragment) [XBU01901.1]
  ABOK31_18770 [XBT99799.1]
GT26
  ABOK31_01295 [XBU01983.1]
  ABOK31_21160 [XBU03087.1]
GT28
  ABOK31_09495 (MurG) [XBU01718.1]
GT30
  ABOK31_01940 (WaaA) [XBU00306.1]
GT35
  ABOK31_07125 [XBU01265.1]
  ABOK31_12895 [XBT98733.1]
GT41
  ABOK31_32535 [XBU03999.1]
  ABOK31_01165 [XBU00160.1]
GT51
  ABOK31_16055 (MtgA) [XBU01930.1]
  ABOK31_03345 [XBU00570.1]
  ABOK31_05135 [XBU00896.1]
  ABOK31_17965 [XBT99651.1]
  ABOK31_18985 (PbpC) [XBT99836.1]
GT60
  ABOK31_35520 [XBU05193.1]
GT70
  ABOK31_09825 [XBU01779.1]
GT73
  ABOK31_10155 [XBT98210.1]
GT83
  ABOK31_32040 [XBU03907.1]
GT84+GH189+GH94
  ABOK31_16160 [XBT99338.1]
  ABOK31_19605 [XBU02789.1]
GT107
  ABOK31_09125 [XBU01648.1]
GT107+GT107
  ABOK31_26590 [XBU02539.1]
GT119
  ABOK31_09500 (FtsW) [XBU01719.1]
GT121
  ABOK31_16300 [XBT99361.1]
GTnc
  ABOK31_23000 [XBU03438.1]
  ABOK31_16640 [XBT99416.1]
  ABOK31_00610 [XBU00053.1]
  ABOK31_02070 [XBU01990.1]
  ABOK31_31730 [XBU03847.1]
  ABOK31_10150 [XBT98209.1]
PL5
  ABOK31_28625 [XBU04282.1]
CE2
  ABOK31_16105 (fragment) [XBT99328.1]
CE4
  ABOK31_04140 [XBU00715.1]
  ABOK31_10890 (PuuE) [XBT98351.1]
CE9
  ABOK31_15925 (NagA) [XBT99295.1]
CE11
  ABOK31_09450 (LpxC) [XBU01709.1]
CBM48+GH13
  ABOK31_12900 (GlgB) [XBT98734.1]
  ABOK31_12920 (GlgX) [XBT98738.1]
CBM50
  ABOK31_12720 [XBT98699.1]
  ABOK31_03890 [XBU00669.1]
  ABOK31_28655 [XBU04288.1]
CBM50+CBM50
  ABOK31_06165 [XBU01087.1]
CBMnc
  ABOK31_20435 [XBU02947.1]